Siroheme biosynthesis in Mumia zhuanghuii

Class: Porphyrin-containing compound metabolism. Proteins placed by automatic annotation (unreviewed entries).

Sub-pathway: sirohydrochlorin from precorrin-2
Step 1 of 1: precorrin-2 dehydrogenase (EC 1.3.1.76). Genes: FHE65_14455 (A0A5C4MJW7), FE697_018785 (A0A5Q6RPJ4)
  precorrin-2 + NAD(+) = sirohydrochlorin + NADH + 2 H(+) [RHEA:15613]
